Pathway: Ribosome - Humulus lupulus (common hop) (part 1 of 2)
KEGG pathway hlp03010
Organism: Humulus lupulus (common hop) (Eukaryotes > Plants > Eudicots > Hemp family)
Projected from a reference pathway through KEGG orthologs, so not all of it need apply to this organism.
Only part of this genome's gene assignments is listed here.
Class: Genetic Information Processing > Translation

Genes:
* 133799197: large subunit 28S/25S ribosomal RNA [K01982]
* 133799198: large subunit 28S/25S ribosomal RNA [K01982]
* 133808006: large subunit 28S/25S ribosomal RNA [K01982]
* 133808007: large subunit 28S/25S ribosomal RNA [K01982]
* 133808008: large subunit 28S/25S ribosomal RNA [K01982]
* 133808010: large subunit 28S/25S ribosomal RNA [K01982]
* 133808011: large subunit 28S/25S ribosomal RNA [K01982]
* 133808013: large subunit 28S/25S ribosomal RNA [K01982]
* 133808014: large subunit 28S/25S ribosomal RNA [K01982]
* 133808015: large subunit 28S/25S ribosomal RNA [K01982]
* 133808016: large subunit 28S/25S ribosomal RNA [K01982]
* 133808017: large subunit 28S/25S ribosomal RNA [K01982]
* 133808018: large subunit 28S/25S ribosomal RNA [K01982]
* 133808019: large subunit 28S/25S ribosomal RNA [K01982]
* 133808020: large subunit 28S/25S ribosomal RNA [K01982]
* 133808021: large subunit 28S/25S ribosomal RNA [K01982]
* 133808022: large subunit 28S/25S ribosomal RNA [K01982]
* 133808024: large subunit 28S/25S ribosomal RNA [K01982]
* 133808026: large subunit 28S/25S ribosomal RNA [K01982]
* 133808027: large subunit 28S/25S ribosomal RNA [K01982]
* 133808028: large subunit 28S/25S ribosomal RNA [K01982]
* 133808029: large subunit 28S/25S ribosomal RNA [K01982]
* 133808030: large subunit 28S/25S ribosomal RNA [K01982]
* 133808079: large subunit 28S/25S ribosomal RNA [K01982]
* 133808080: large subunit 28S/25S ribosomal RNA [K01982]
* 133808105: large subunit 28S/25S ribosomal RNA [K01982]
* 133808107: large subunit 28S/25S ribosomal RNA [K01982]
* 133808108: large subunit 28S/25S ribosomal RNA [K01982]
* 133808109: large subunit 28S/25S ribosomal RNA [K01982]
* 133808110: large subunit 28S/25S ribosomal RNA [K01982]
* 133808111: large subunit 28S/25S ribosomal RNA [K01982]
* 133808112: large subunit 28S/25S ribosomal RNA [K01982]
* 133808113: large subunit 28S/25S ribosomal RNA [K01982]
* 133808114: large subunit 28S/25S ribosomal RNA [K01982]
* 133808115: large subunit 28S/25S ribosomal RNA [K01982]
* 133808117: large subunit 28S/25S ribosomal RNA [K01982]
* 133808144: large subunit 28S/25S ribosomal RNA [K01982]
* 133808145: large subunit 28S/25S ribosomal RNA [K01982]
* 133808146: large subunit 28S/25S ribosomal RNA [K01982]
* 133808147: large subunit 28S/25S ribosomal RNA [K01982]
* 133808148: large subunit 28S/25S ribosomal RNA [K01982]
* 133808149: large subunit 28S/25S ribosomal RNA [K01982]
* 133808150: large subunit 28S/25S ribosomal RNA [K01982]
* 133808151: large subunit 28S/25S ribosomal RNA [K01982]
* 133808152: large subunit 28S/25S ribosomal RNA [K01982]
* 133808154: large subunit 28S/25S ribosomal RNA [K01982]
* 133808155: large subunit 28S/25S ribosomal RNA [K01982]
* 133808156: large subunit 28S/25S ribosomal RNA [K01982]
* 133808181: large subunit 28S/25S ribosomal RNA [K01982]
* 133808183: large subunit 28S/25S ribosomal RNA [K01982]
* 133808184: large subunit 28S/25S ribosomal RNA [K01982]
* 133808185: large subunit 28S/25S ribosomal RNA [K01982]
* 133808186: large subunit 28S/25S ribosomal RNA [K01982]
* 133808187: large subunit 28S/25S ribosomal RNA [K01982]
* 133808188: large subunit 28S/25S ribosomal RNA [K01982]
* 133808189: large subunit 28S/25S ribosomal RNA [K01982]
* 133808191: large subunit 28S/25S ribosomal RNA [K01982]
* 133808192: large subunit 28S/25S ribosomal RNA [K01982]
* 133808193: large subunit 28S/25S ribosomal RNA [K01982]
* 133808216: large subunit 28S/25S ribosomal RNA [K01982]
* 133808217: large subunit 28S/25S ribosomal RNA [K01982]
* 133808219: large subunit 28S/25S ribosomal RNA [K01982]
* 133808220: large subunit 28S/25S ribosomal RNA [K01982]
* 133808221: large subunit 28S/25S ribosomal RNA [K01982]
* 133808223: large subunit 28S/25S ribosomal RNA [K01982]
* 133808224: large subunit 28S/25S ribosomal RNA [K01982]
* 133808225: large subunit 28S/25S ribosomal RNA [K01982]
* 133808226: large subunit 28S/25S ribosomal RNA [K01982]
* 133808227: large subunit 28S/25S ribosomal RNA [K01982]
* 133808228: large subunit 28S/25S ribosomal RNA [K01982]
* 133808254: large subunit 28S/25S ribosomal RNA [K01982]
* 133808256: large subunit 28S/25S ribosomal RNA [K01982]
* 133808257: large subunit 28S/25S ribosomal RNA [K01982]
* 133808258: large subunit 28S/25S ribosomal RNA [K01982]
* 133808260: large subunit 28S/25S ribosomal RNA [K01982]
* 133808261: large subunit 28S/25S ribosomal RNA [K01982]
* 133808262: large subunit 28S/25S ribosomal RNA [K01982]
* 133808263: large subunit 28S/25S ribosomal RNA [K01982]
* 133808264: large subunit 28S/25S ribosomal RNA [K01982]
* 133808266: large subunit 28S/25S ribosomal RNA [K01982]
* 133808267: large subunit 28S/25S ribosomal RNA [K01982]
* 133808269: large subunit 28S/25S ribosomal RNA [K01982]
* 133808291: large subunit 28S/25S ribosomal RNA [K01982]
* 133808292: large subunit 28S/25S ribosomal RNA [K01982]
* 133808293: large subunit 28S/25S ribosomal RNA [K01982]
* 133808295: large subunit 28S/25S ribosomal RNA [K01982]
* 133808296: large subunit 28S/25S ribosomal RNA [K01982]
* 133808298: large subunit 28S/25S ribosomal RNA [K01982]
* 133808299: large subunit 28S/25S ribosomal RNA [K01982]
* 133808300: large subunit 28S/25S ribosomal RNA [K01982]
* 133808301: large subunit 28S/25S ribosomal RNA [K01982]
* 133808302: large subunit 28S/25S ribosomal RNA [K01982]
* 133808326: large subunit 28S/25S ribosomal RNA [K01982]
* 133808327: large subunit 28S/25S ribosomal RNA [K01982]
* 133808330: large subunit 28S/25S ribosomal RNA [K01982]
* 133808331: large subunit 28S/25S ribosomal RNA [K01982]
* 133808332: large subunit 28S/25S ribosomal RNA [K01982]
* 133808333: large subunit 28S/25S ribosomal RNA [K01982]
* 133808334: large subunit 28S/25S ribosomal RNA [K01982]
* 133808335: large subunit 28S/25S ribosomal RNA [K01982]
* 133808336: large subunit 28S/25S ribosomal RNA [K01982]
* 133808337: large subunit 28S/25S ribosomal RNA [K01982]
* 133808338: large subunit 28S/25S ribosomal RNA [K01982]
* 133808361: large subunit 28S/25S ribosomal RNA [K01982]
* 133808362: large subunit 28S/25S ribosomal RNA [K01982]
* 133808363: large subunit 28S/25S ribosomal RNA [K01982]
* 133808365: large subunit 28S/25S ribosomal RNA [K01982]
* 133808366: large subunit 28S/25S ribosomal RNA [K01982]
* 133808367: large subunit 28S/25S ribosomal RNA [K01982]
* 133808368: large subunit 28S/25S ribosomal RNA [K01982]
* 133808369: large subunit 28S/25S ribosomal RNA [K01982]
* 133808370: large subunit 28S/25S ribosomal RNA [K01982]
* 133808372: large subunit 28S/25S ribosomal RNA [K01982]
* 133808373: large subunit 28S/25S ribosomal RNA [K01982]
* 133808396: large subunit 28S/25S ribosomal RNA [K01982]
* 133808397: large subunit 28S/25S ribosomal RNA [K01982]
* 133808399: large subunit 28S/25S ribosomal RNA [K01982]
* 133808401: large subunit 28S/25S ribosomal RNA [K01982]
* 133808402: large subunit 28S/25S ribosomal RNA [K01982]
* 133808403: large subunit 28S/25S ribosomal RNA [K01982]
* 133808404: large subunit 28S/25S ribosomal RNA [K01982]
* 133808405: large subunit 28S/25S ribosomal RNA [K01982]
* 133808406: large subunit 28S/25S ribosomal RNA [K01982]
* 133808407: large subunit 28S/25S ribosomal RNA [K01982]
* 133808431: large subunit 28S/25S ribosomal RNA [K01982]
* 133808432: large subunit 28S/25S ribosomal RNA [K01982]
* 133808433: large subunit 28S/25S ribosomal RNA [K01982]
* 133808435: large subunit 28S/25S ribosomal RNA [K01982]
* 133808436: large subunit 28S/25S ribosomal RNA [K01982]
* 133808437: large subunit 28S/25S ribosomal RNA [K01982]
* 133808438: large subunit 28S/25S ribosomal RNA [K01982]
* 133808439: large subunit 28S/25S ribosomal RNA [K01982]
* 133808440: large subunit 28S/25S ribosomal RNA [K01982]
* 133808441: large subunit 28S/25S ribosomal RNA [K01982]
* 133808445: large subunit 28S/25S ribosomal RNA [K01982]
* 133808447: large subunit 28S/25S ribosomal RNA [K01982]
* 133808448: large subunit 28S/25S ribosomal RNA [K01982]
* 133808449: large subunit 28S/25S ribosomal RNA [K01982]
* 133808450: large subunit 28S/25S ribosomal RNA [K01982]
* 133808452: large subunit 28S/25S ribosomal RNA [K01982]
* 133808453: large subunit 28S/25S ribosomal RNA [K01982]
* 133808454: large subunit 28S/25S ribosomal RNA [K01982]
* 133808455: large subunit 28S/25S ribosomal RNA [K01982]
* 133808456: large subunit 28S/25S ribosomal RNA [K01982]
* 133808457: large subunit 28S/25S ribosomal RNA [K01982]
* 133808458: large subunit 28S/25S ribosomal RNA [K01982]
* 133808459: large subunit 28S/25S ribosomal RNA [K01982]
* 133808460: large subunit 28S/25S ribosomal RNA [K01982]
* 133808461: large subunit 28S/25S ribosomal RNA [K01982]
* 133808464: large subunit 28S/25S ribosomal RNA [K01982]
* 133808465: large subunit 28S/25S ribosomal RNA [K01982]
* 133808509: large subunit 28S/25S ribosomal RNA [K01982]
* 133808510: large subunit 28S/25S ribosomal RNA [K01982]
* 133808511: large subunit 28S/25S ribosomal RNA [K01982]
* 133808512: large subunit 28S/25S ribosomal RNA [K01982]
* 133808513: large subunit 28S/25S ribosomal RNA [K01982]
* 133808532: large subunit 28S/25S ribosomal RNA [K01982]
* 133808533: large subunit 28S/25S ribosomal RNA [K01982]
* 133808534: large subunit 28S/25S ribosomal RNA [K01982]
* 133808535: large subunit 28S/25S ribosomal RNA [K01982]
* 133808536: large subunit 28S/25S ribosomal RNA [K01982]
* 133808538: large subunit 28S/25S ribosomal RNA [K01982]
* 133808539: large subunit 28S/25S ribosomal RNA [K01982]
* 133808540: large subunit 28S/25S ribosomal RNA [K01982]
* 133808541: large subunit 28S/25S ribosomal RNA [K01982]
* 133808542: large subunit 28S/25S ribosomal RNA [K01982]
* 133808563: large subunit 28S/25S ribosomal RNA [K01982]
* 133808564: large subunit 28S/25S ribosomal RNA [K01982]
* 133808565: large subunit 28S/25S ribosomal RNA [K01982]
* 133808566: large subunit 28S/25S ribosomal RNA [K01982]
* 133808568: large subunit 28S/25S ribosomal RNA [K01982]
* 133808569: large subunit 28S/25S ribosomal RNA [K01982]
* 133808570: large subunit 28S/25S ribosomal RNA [K01982]
* 133808571: large subunit 28S/25S ribosomal RNA [K01982]
* 133808572: large subunit 28S/25S ribosomal RNA [K01982]
* 133808573: large subunit 28S/25S ribosomal RNA [K01982]
* 133808595: large subunit 28S/25S ribosomal RNA [K01982]
* 133808596: large subunit 28S/25S ribosomal RNA [K01982]
* 133808597: large subunit 28S/25S ribosomal RNA [K01982]
* 133808598: large subunit 28S/25S ribosomal RNA [K01982]
* 133808599: large subunit 28S/25S ribosomal RNA [K01982]
* 133808601: large subunit 28S/25S ribosomal RNA [K01982]
* 133808602: large subunit 28S/25S ribosomal RNA [K01982]
* 133808603: large subunit 28S/25S ribosomal RNA [K01982]
* 133808604: large subunit 28S/25S ribosomal RNA [K01982]
* 133808605: large subunit 28S/25S ribosomal RNA [K01982]
* 133808624: large subunit 28S/25S ribosomal RNA [K01982]
* 133808625: large subunit 28S/25S ribosomal RNA [K01982]
* 133808626: large subunit 28S/25S ribosomal RNA [K01982]
* 133808627: large subunit 28S/25S ribosomal RNA [K01982]
* 133808628: large subunit 28S/25S ribosomal RNA [K01982]
* 133808631: large subunit 28S/25S ribosomal RNA [K01982]
* 133808632: large subunit 28S/25S ribosomal RNA [K01982]
* 133808633: large subunit 28S/25S ribosomal RNA [K01982]
* 133808634: large subunit 28S/25S ribosomal RNA [K01982]
* 133808635: large subunit 28S/25S ribosomal RNA [K01982]
* 133808656: large subunit 28S/25S ribosomal RNA [K01982]
* 133808657: large subunit 28S/25S ribosomal RNA [K01982]
* 133808658: large subunit 28S/25S ribosomal RNA [K01982]
* 133808659: large subunit 28S/25S ribosomal RNA [K01982]
* 133808660: large subunit 28S/25S ribosomal RNA [K01982]
* 133808662: large subunit 28S/25S ribosomal RNA [K01982]
* 133808663: large subunit 28S/25S ribosomal RNA [K01982]
* 133808664: large subunit 28S/25S ribosomal RNA [K01982]
* 133808665: large subunit 28S/25S ribosomal RNA [K01982]
* 133808685: large subunit 28S/25S ribosomal RNA [K01982]
* 133808686: large subunit 28S/25S ribosomal RNA [K01982]
* 133808687: large subunit 28S/25S ribosomal RNA [K01982]
* 133808688: large subunit 28S/25S ribosomal RNA [K01982]
* 133808689: large subunit 28S/25S ribosomal RNA [K01982]
* 133808690: large subunit 28S/25S ribosomal RNA [K01982]
* 133808691: large subunit 28S/25S ribosomal RNA [K01982]
* 133808693: large subunit 28S/25S ribosomal RNA [K01982]
* 133808694: large subunit 28S/25S ribosomal RNA [K01982]
* 133808713: large subunit 28S/25S ribosomal RNA [K01982]
* 133808714: large subunit 28S/25S ribosomal RNA [K01982]
* 133808715: large subunit 28S/25S ribosomal RNA [K01982]
* 133808716: large subunit 28S/25S ribosomal RNA [K01982]
* 133808717: large subunit 28S/25S ribosomal RNA [K01982]
* 133808718: large subunit 28S/25S ribosomal RNA [K01982]
* 133808719: large subunit 28S/25S ribosomal RNA [K01982]
* 133808721: large subunit 28S/25S ribosomal RNA [K01982]
* 133808722: large subunit 28S/25S ribosomal RNA [K01982]
* 133808740: large subunit 28S/25S ribosomal RNA [K01982]
* 133808741: large subunit 28S/25S ribosomal RNA [K01982]
* 133808742: large subunit 28S/25S ribosomal RNA [K01982]
* 133808743: large subunit 28S/25S ribosomal RNA [K01982]
* 133808745: large subunit 28S/25S ribosomal RNA [K01982]
* 133808746: large subunit 28S/25S ribosomal RNA [K01982]
* 133808747: large subunit 28S/25S ribosomal RNA [K01982]
* 133808749: large subunit 28S/25S ribosomal RNA [K01982]
* 133808768: large subunit 28S/25S ribosomal RNA [K01982]
* 133808769: large subunit 28S/25S ribosomal RNA [K01982]
* 133808770: large subunit 28S/25S ribosomal RNA [K01982]
* 133808771: large subunit 28S/25S ribosomal RNA [K01982]
* 133808772: large subunit 28S/25S ribosomal RNA [K01982]
* 133808773: large subunit 28S/25S ribosomal RNA [K01982]
* 133808774: large subunit 28S/25S ribosomal RNA [K01982]
* 133808777: large subunit 28S/25S ribosomal RNA [K01982]
* 133808794: large subunit 28S/25S ribosomal RNA [K01982]
* 133808795: large subunit 28S/25S ribosomal RNA [K01982]
* 133808796: large subunit 28S/25S ribosomal RNA [K01982]
* 133808797: large subunit 28S/25S ribosomal RNA [K01982]
* 133808798: large subunit 28S/25S ribosomal RNA [K01982]
* 133808799: large subunit 28S/25S ribosomal RNA [K01982]
* 133808800: large subunit 28S/25S ribosomal RNA [K01982]
* 133808801: large subunit 28S/25S ribosomal RNA [K01982]
* 133808807: large subunit 28S/25S ribosomal RNA [K01982]
* 133808809: large subunit 28S/25S ribosomal RNA [K01982]
* 133808843: large subunit 28S/25S ribosomal RNA [K01982]
* 133808845: large subunit 28S/25S ribosomal RNA [K01982]
* 133808846: large subunit 28S/25S ribosomal RNA [K01982]
* 133808847: large subunit 28S/25S ribosomal RNA [K01982]
* 133808848: large subunit 28S/25S ribosomal RNA [K01982]
* 133808849: large subunit 28S/25S ribosomal RNA [K01982]
* 133808850: large subunit 28S/25S ribosomal RNA [K01982]
* 133808851: large subunit 28S/25S ribosomal RNA [K01982]
* 133808852: large subunit 28S/25S ribosomal RNA [K01982]
* 133808853: large subunit 28S/25S ribosomal RNA [K01982]
* 133808854: large subunit 28S/25S ribosomal RNA [K01982]
* 133808857: large subunit 28S/25S ribosomal RNA [K01982]
* 133808858: large subunit 28S/25S ribosomal RNA [K01982]
* 133808859: large subunit 28S/25S ribosomal RNA [K01982]
* 133808860: large subunit 28S/25S ribosomal RNA [K01982]
* 133808861: large subunit 28S/25S ribosomal RNA [K01982]
* 133808876: large subunit 28S/25S ribosomal RNA [K01982]
* 133808877: large subunit 28S/25S ribosomal RNA [K01982]
* 133808878: large subunit 28S/25S ribosomal RNA [K01982]
* 133808879: large subunit 28S/25S ribosomal RNA [K01982]
* 133808880: large subunit 28S/25S ribosomal RNA [K01982]
* 133808881: large subunit 28S/25S ribosomal RNA [K01982]
* 133808882: large subunit 28S/25S ribosomal RNA [K01982]
* 133808883: large subunit 28S/25S ribosomal RNA [K01982]
* 133808902: large subunit 28S/25S ribosomal RNA [K01982]
* 133808903: large subunit 28S/25S ribosomal RNA [K01982]
* 133808904: large subunit 28S/25S ribosomal RNA [K01982]
* 133808906: large subunit 28S/25S ribosomal RNA [K01982]
* 133808907: large subunit 28S/25S ribosomal RNA [K01982]
* 133808908: large subunit 28S/25S ribosomal RNA [K01982]
* 133808909: large subunit 28S/25S ribosomal RNA [K01982]
* 133808910: large subunit 28S/25S ribosomal RNA [K01982]
* 133808928: large subunit 28S/25S ribosomal RNA [K01982]
* 133808929: large subunit 28S/25S ribosomal RNA [K01982]
* 133808930: large subunit 28S/25S ribosomal RNA [K01982]
* 133808931: large subunit 28S/25S ribosomal RNA [K01982]
* 133808932: large subunit 28S/25S ribosomal RNA [K01982]
* 133808933: large subunit 28S/25S ribosomal RNA [K01982]
* 133808934: large subunit 28S/25S ribosomal RNA [K01982]
* 133808935: large subunit 28S/25S ribosomal RNA [K01982]
* 133808954: large subunit 28S/25S ribosomal RNA [K01982]
* 133808955: large subunit 28S/25S ribosomal RNA [K01982]
* 133808956: large subunit 28S/25S ribosomal RNA [K01982]
* 133808957: large subunit 28S/25S ribosomal RNA [K01982]
* 133808958: large subunit 28S/25S ribosomal RNA [K01982]
* 133808959: large subunit 28S/25S ribosomal RNA [K01982]
* 133808960: large subunit 28S/25S ribosomal RNA [K01982]
* 133808961: large subunit 28S/25S ribosomal RNA [K01982]
* 133808979: large subunit 28S/25S ribosomal RNA [K01982]
* 133808980: large subunit 28S/25S ribosomal RNA [K01982]
* 133808981: large subunit 28S/25S ribosomal RNA [K01982]
* 133808982: large subunit 28S/25S ribosomal RNA [K01982]
* 133808983: large subunit 28S/25S ribosomal RNA [K01982]
* 133808984: large subunit 28S/25S ribosomal RNA [K01982]
* 133808986: large subunit 28S/25S ribosomal RNA [K01982]
* 133808987: large subunit 28S/25S ribosomal RNA [K01982]
* 133809005: large subunit 28S/25S ribosomal RNA [K01982]
* 133809006: large subunit 28S/25S ribosomal RNA [K01982]
* 133809007: large subunit 28S/25S ribosomal RNA [K01982]
* 133809008: large subunit 28S/25S ribosomal RNA [K01982]
* 133809009: large subunit 28S/25S ribosomal RNA [K01982]
* 133809010: large subunit 28S/25S ribosomal RNA [K01982]
* 133809011: large subunit 28S/25S ribosomal RNA [K01982]
* 133809029: large subunit 28S/25S ribosomal RNA [K01982]
* 133809030: large subunit 28S/25S ribosomal RNA [K01982]
* 133809031: large subunit 28S/25S ribosomal RNA [K01982]
* 133809032: large subunit 28S/25S ribosomal RNA [K01982]
* 133809034: large subunit 28S/25S ribosomal RNA [K01982]
* 133809035: large subunit 28S/25S ribosomal RNA [K01982]
* 133809036: large subunit 28S/25S ribosomal RNA [K01982]
* 133809053: large subunit 28S/25S ribosomal RNA [K01982]
* 133809055: large subunit 28S/25S ribosomal RNA [K01982]
* 133809056: large subunit 28S/25S ribosomal RNA [K01982]
* 133809057: large subunit 28S/25S ribosomal RNA [K01982]
* 133809058: large subunit 28S/25S ribosomal RNA [K01982]
* 133809059: large subunit 28S/25S ribosomal RNA [K01982]
* 133809061: large subunit 28S/25S ribosomal RNA [K01982]
* 133809080: large subunit 28S/25S ribosomal RNA [K01982]
* 133809081: large subunit 28S/25S ribosomal RNA [K01982]
* 133809082: large subunit 28S/25S ribosomal RNA [K01982]
* 133809083: large subunit 28S/25S ribosomal RNA [K01982]
* 133809084: large subunit 28S/25S ribosomal RNA [K01982]
* 133809085: large subunit 28S/25S ribosomal RNA [K01982]
* 133809086: large subunit 28S/25S ribosomal RNA [K01982]
* 133809101: large subunit 28S/25S ribosomal RNA [K01982]
* 133809103: large subunit 28S/25S ribosomal RNA [K01982]
* 133809104: large subunit 28S/25S ribosomal RNA [K01982]
* 133809105: large subunit 28S/25S ribosomal RNA [K01982]
* 133809106: large subunit 28S/25S ribosomal RNA [K01982]
* 133809107: large subunit 28S/25S ribosomal RNA [K01982]
* 133809109: large subunit 28S/25S ribosomal RNA [K01982]
* 133809115: large subunit 28S/25S ribosomal RNA [K01982]
* 133809116: large subunit 28S/25S ribosomal RNA [K01982]
* 133809117: large subunit 28S/25S ribosomal RNA [K01982]
* 133809152: large subunit 28S/25S ribosomal RNA [K01982]
* 133809153: large subunit 28S/25S ribosomal RNA [K01982]
* 133809154: large subunit 28S/25S ribosomal RNA [K01982]
* 133809156: large subunit 28S/25S ribosomal RNA [K01982]
* 133809157: large subunit 28S/25S ribosomal RNA [K01982]
* 133809158: large subunit 28S/25S ribosomal RNA [K01982]
* 133809159: large subunit 28S/25S ribosomal RNA [K01982]
* 133809160: large subunit 28S/25S ribosomal RNA [K01982]
* 133809161: large subunit 28S/25S ribosomal RNA [K01982]
* 133809163: large subunit 28S/25S ribosomal RNA [K01982]
* 133809164: large subunit 28S/25S ribosomal RNA [K01982]
* 133809165: large subunit 28S/25S ribosomal RNA [K01982]
* 133809166: large subunit 28S/25S ribosomal RNA [K01982]
* 133809167: large subunit 28S/25S ribosomal RNA [K01982]
* 133809179: large subunit 28S/25S ribosomal RNA [K01982]
* 133809181: large subunit 28S/25S ribosomal RNA [K01982]
* 133809182: large subunit 28S/25S ribosomal RNA [K01982]
* 133809183: large subunit 28S/25S ribosomal RNA [K01982]
* 133809184: large subunit 28S/25S ribosomal RNA [K01982]
* 133809185: large subunit 28S/25S ribosomal RNA [K01982]
* 133809186: large subunit 28S/25S ribosomal RNA [K01982]
* 133809201: large subunit 28S/25S ribosomal RNA [K01982]
* 133809204: large subunit 28S/25S ribosomal RNA [K01982]
* 133809205: large subunit 28S/25S ribosomal RNA [K01982]
* 133809206: large subunit 28S/25S ribosomal RNA [K01982]
* 133809207: large subunit 28S/25S ribosomal RNA [K01982]
* 133809208: large subunit 28S/25S ribosomal RNA [K01982]
* 133809209: large subunit 28S/25S ribosomal RNA [K01982]
* 133809226: large subunit 28S/25S ribosomal RNA [K01982]
* 133809228: large subunit 28S/25S ribosomal RNA [K01982]
* 133809229: large subunit 28S/25S ribosomal RNA [K01982]
* 133809230: large subunit 28S/25S ribosomal RNA [K01982]
* 133809231: large subunit 28S/25S ribosomal RNA [K01982]
* 133809232: large subunit 28S/25S ribosomal RNA [K01982]
* 133809233: large subunit 28S/25S ribosomal RNA [K01982]
* 133809248: large subunit 28S/25S ribosomal RNA [K01982]
* 133809250: large subunit 28S/25S ribosomal RNA [K01982]
* 133809251: large subunit 28S/25S ribosomal RNA [K01982]
* 133809252: large subunit 28S/25S ribosomal RNA [K01982]
* 133809253: large subunit 28S/25S ribosomal RNA [K01982]
* 133809254: large subunit 28S/25S ribosomal RNA [K01982]
* 133809282: large subunit 28S/25S ribosomal RNA [K01982]
* 133809284: large subunit 28S/25S ribosomal RNA [K01982]
* 133809285: large subunit 28S/25S ribosomal RNA [K01982]
* 133809286: large subunit 28S/25S ribosomal RNA [K01982]
* 133809287: large subunit 28S/25S ribosomal RNA [K01982]
* 133809288: large subunit 28S/25S ribosomal RNA [K01982]
* 133809289: large subunit 28S/25S ribosomal RNA [K01982]
* 133809303: large subunit 28S/25S ribosomal RNA [K01982]
* 133809305: large subunit 28S/25S ribosomal RNA [K01982]
* 133809306: large subunit 28S/25S ribosomal RNA [K01982]
* 133809307: large subunit 28S/25S ribosomal RNA [K01982]
* 133809308: large subunit 28S/25S ribosomal RNA [K01982]
* 133809309: large subunit 28S/25S ribosomal RNA [K01982]
* 133809322: large subunit 28S/25S ribosomal RNA [K01982]
* 133809324: large subunit 28S/25S ribosomal RNA [K01982]
* 133809325: large subunit 28S/25S ribosomal RNA [K01982]
* 133809326: large subunit 28S/25S ribosomal RNA [K01982]
* 133809327: large subunit 28S/25S ribosomal RNA [K01982]
* 133809328: large subunit 28S/25S ribosomal RNA [K01982]
* 133809340: large subunit 28S/25S ribosomal RNA [K01982]
* 133809341: large subunit 28S/25S ribosomal RNA [K01982]
* 133809342: large subunit 28S/25S ribosomal RNA [K01982]
* 133809344: large subunit 28S/25S ribosomal RNA [K01982]
* 133809345: large subunit 28S/25S ribosomal RNA [K01982]
* 133809382: large subunit 28S/25S ribosomal RNA [K01982]
* 133809384: large subunit 28S/25S ribosomal RNA [K01982]
* 133809385: large subunit 28S/25S ribosomal RNA [K01982]
* 133809386: large subunit 28S/25S ribosomal RNA [K01982]
* 133809387: large subunit 28S/25S ribosomal RNA [K01982]
* 133809388: large subunit 28S/25S ribosomal RNA [K01982]
* 133809389: large subunit 28S/25S ribosomal RNA [K01982]
* 133809390: large subunit 28S/25S ribosomal RNA [K01982]
* 133809391: large subunit 28S/25S ribosomal RNA [K01982]
* 133809392: large subunit 28S/25S ribosomal RNA [K01982]
* 133809393: large subunit 28S/25S ribosomal RNA [K01982]
* 133809395: large subunit 28S/25S ribosomal RNA [K01982]
* 133809396: large subunit 28S/25S ribosomal RNA [K01982]
* 133809397: large subunit 28S/25S ribosomal RNA [K01982]
* 133809398: large subunit 28S/25S ribosomal RNA [K01982]
* 133809399: large subunit 28S/25S ribosomal RNA [K01982]
* 133809408: large subunit 28S/25S ribosomal RNA [K01982]
* 133809409: large subunit 28S/25S ribosomal RNA [K01982]
* 133809410: large subunit 28S/25S ribosomal RNA [K01982]
* 133809413: large subunit 28S/25S ribosomal RNA [K01982]
* 133809414: large subunit 28S/25S ribosomal RNA [K01982]
* 133809415: large subunit 28S/25S ribosomal RNA [K01982]
* 133809428: large subunit 28S/25S ribosomal RNA [K01982]
* 133809429: large subunit 28S/25S ribosomal RNA [K01982]
* 133809430: large subunit 28S/25S ribosomal RNA [K01982]
* 133809432: large subunit 28S/25S ribosomal RNA [K01982]
* 133809433: large subunit 28S/25S ribosomal RNA [K01982]
* 133809445: large subunit 28S/25S ribosomal RNA [K01982]
* 133809446: large subunit 28S/25S ribosomal RNA [K01982]
* 133809447: large subunit 28S/25S ribosomal RNA [K01982]
* 133809450: large subunit 28S/25S ribosomal RNA [K01982]
* 133809451: large subunit 28S/25S ribosomal RNA [K01982]
* 133809452: large subunit 28S/25S ribosomal RNA [K01982]
* 133809462: large subunit 28S/25S ribosomal RNA [K01982]
* 133809463: large subunit 28S/25S ribosomal RNA [K01982]
* 133809464: large subunit 28S/25S ribosomal RNA [K01982]
* 133809465: large subunit 28S/25S ribosomal RNA [K01982]
* 133809467: large subunit 28S/25S ribosomal RNA [K01982]
* 133809478: large subunit 28S/25S ribosomal RNA [K01982]
* 133809479: large subunit 28S/25S ribosomal RNA [K01982]
* 133809480: large subunit 28S/25S ribosomal RNA [K01982]
* 133809481: large subunit 28S/25S ribosomal RNA [K01982]
* 133809482: large subunit 28S/25S ribosomal RNA [K01982]
* 133809496: large subunit 28S/25S ribosomal RNA [K01982]
* 133809497: large subunit 28S/25S ribosomal RNA [K01982]
* 133809498: large subunit 28S/25S ribosomal RNA [K01982]
* 133809500: large subunit 28S/25S ribosomal RNA [K01982]
* 133809501: large subunit 28S/25S ribosomal RNA [K01982]
* 133809512: large subunit 28S/25S ribosomal RNA [K01982]
* 133809513: large subunit 28S/25S ribosomal RNA [K01982]
* 133809514: large subunit 28S/25S ribosomal RNA [K01982]
* 133809515: large subunit 28S/25S ribosomal RNA [K01982]
* 133809516: large subunit 28S/25S ribosomal RNA [K01982]
* 133809529: large subunit 28S/25S ribosomal RNA [K01982]
* 133809530: large subunit 28S/25S ribosomal RNA [K01982]
* 133809531: large subunit 28S/25S ribosomal RNA [K01982]
* 133809533: large subunit 28S/25S ribosomal RNA [K01982]
* 133809534: large subunit 28S/25S ribosomal RNA [K01982]
* 133809544: large subunit 28S/25S ribosomal RNA [K01982]
* 133809545: large subunit 28S/25S ribosomal RNA [K01982]
* 133809546: large subunit 28S/25S ribosomal RNA [K01982]
* 133809547: large subunit 28S/25S ribosomal RNA [K01982]
* 133809548: large subunit 28S/25S ribosomal RNA [K01982]
* 133809561: large subunit 28S/25S ribosomal RNA [K01982]
* 133809562: large subunit 28S/25S ribosomal RNA [K01982]
* 133809563: large subunit 28S/25S ribosomal RNA [K01982]
* 133809564: large subunit 28S/25S ribosomal RNA [K01982]
* 133809565: large subunit 28S/25S ribosomal RNA [K01982]
* 133809601: large subunit 28S/25S ribosomal RNA [K01982]
* 133809602: large subunit 28S/25S ribosomal RNA [K01982]
* 133809603: large subunit 28S/25S ribosomal RNA [K01982]
* 133809605: large subunit 28S/25S ribosomal RNA [K01982]
* 133809606: large subunit 28S/25S ribosomal RNA [K01982]
* 133809607: large subunit 28S/25S ribosomal RNA [K01982]
* 133809608: large subunit 28S/25S ribosomal RNA [K01982]
* 133809609: large subunit 28S/25S ribosomal RNA [K01982]
* 133809610: large subunit 28S/25S ribosomal RNA [K01982]
* 133809611: large subunit 28S/25S ribosomal RNA [K01982]
* 133809612: large subunit 28S/25S ribosomal RNA [K01982]
* 133809613: large subunit 28S/25S ribosomal RNA [K01982]
* 133809614: large subunit 28S/25S ribosomal RNA [K01982]
* 133809616: large subunit 28S/25S ribosomal RNA [K01982]
* 133809617: large subunit 28S/25S ribosomal RNA [K01982]
* 133809618: large subunit 28S/25S ribosomal RNA [K01982]
* 133809625: large subunit 28S/25S ribosomal RNA [K01982]
* 133809626: large subunit 28S/25S ribosomal RNA [K01982]
* 133809627: large subunit 28S/25S ribosomal RNA [K01982]
* 133809628: large subunit 28S/25S ribosomal RNA [K01982]
* 133809629: large subunit 28S/25S ribosomal RNA [K01982]
* 133809642: large subunit 28S/25S ribosomal RNA [K01982]
* 133809643: large subunit 28S/25S ribosomal RNA [K01982]
* 133809644: large subunit 28S/25S ribosomal RNA [K01982]
* 133809647: large subunit 28S/25S ribosomal RNA [K01982]
* 133809648: large subunit 28S/25S ribosomal RNA [K01982]
* 133809658: large subunit 28S/25S ribosomal RNA [K01982]
* 133809659: large subunit 28S/25S ribosomal RNA [K01982]
* 133809660: large subunit 28S/25S ribosomal RNA [K01982]
* 133809661: large subunit 28S/25S ribosomal RNA [K01982]
* 133809663: large subunit 28S/25S ribosomal RNA [K01982]
* 133809674: large subunit 28S/25S ribosomal RNA [K01982]
* 133809675: large subunit 28S/25S ribosomal RNA [K01982]
* 133809676: large subunit 28S/25S ribosomal RNA [K01982]
* 133809677: large subunit 28S/25S ribosomal RNA [K01982]
* 133809679: large subunit 28S/25S ribosomal RNA [K01982]
* 133809690: large subunit 28S/25S ribosomal RNA [K01982]
* 133809691: large subunit 28S/25S ribosomal RNA [K01982]
* 133809692: large subunit 28S/25S ribosomal RNA [K01982]
* 133809693: large subunit 28S/25S ribosomal RNA [K01982]
* 133809694: large subunit 28S/25S ribosomal RNA [K01982]
* 133809705: large subunit 28S/25S ribosomal RNA [K01982]
* 133809706: large subunit 28S/25S ribosomal RNA [K01982]
* 133809707: large subunit 28S/25S ribosomal RNA [K01982]
* 133809708: large subunit 28S/25S ribosomal RNA [K01982]
* 133809709: large subunit 28S/25S ribosomal RNA [K01982]
* 133809721: large subunit 28S/25S ribosomal RNA [K01982]
* 133809722: large subunit 28S/25S ribosomal RNA [K01982]
* 133809723: large subunit 28S/25S ribosomal RNA [K01982]
* 133809724: large subunit 28S/25S ribosomal RNA [K01982]
* 133809725: large subunit 28S/25S ribosomal RNA [K01982]
* 133809737: large subunit 28S/25S ribosomal RNA [K01982]
* 133809738: large subunit 28S/25S ribosomal RNA [K01982]
* 133809739: large subunit 28S/25S ribosomal RNA [K01982]
* 133809740: large subunit 28S/25S ribosomal RNA [K01982]
* 133809749: large subunit 28S/25S ribosomal RNA [K01982]
* 133809750: large subunit 28S/25S ribosomal RNA [K01982]
* 133809751: large subunit 28S/25S ribosomal RNA [K01982]
* 133809752: large subunit 28S/25S ribosomal RNA [K01982]
* 133809753: large subunit 28S/25S ribosomal RNA [K01982]
* 133809786: large subunit 28S/25S ribosomal RNA [K01982]
* 133809787: large subunit 28S/25S ribosomal RNA [K01982]
* 133809788: large subunit 28S/25S ribosomal RNA [K01982]
* 133809789: large subunit 28S/25S ribosomal RNA [K01982]
* 133809790: large subunit 28S/25S ribosomal RNA [K01982]
* 133809792: large subunit 28S/25S ribosomal RNA [K01982]
* 133809794: large subunit 28S/25S ribosomal RNA [K01982]
* 133809795: large subunit 28S/25S ribosomal RNA [K01982]
* 133809796: large subunit 28S/25S ribosomal RNA [K01982]
* 133809797: large subunit 28S/25S ribosomal RNA [K01982]
* 133809798: large subunit 28S/25S ribosomal RNA [K01982]
* 133809799: large subunit 28S/25S ribosomal RNA [K01982]
* 133809800: large subunit 28S/25S ribosomal RNA [K01982]
* 133809801: large subunit 28S/25S ribosomal RNA [K01982]
* 133809802: large subunit 28S/25S ribosomal RNA [K01982]
* 133809954: large subunit 28S/25S ribosomal RNA [K01982]
* 133809955: large subunit 28S/25S ribosomal RNA [K01982]
* 133809956: large subunit 28S/25S ribosomal RNA [K01982]
* 133809957: large subunit 28S/25S ribosomal RNA [K01982]
* 133809969: large subunit 28S/25S ribosomal RNA [K01982]
* 133809970: large subunit 28S/25S ribosomal RNA [K01982]
* 133809971: large subunit 28S/25S ribosomal RNA [K01982]
* 133809972: large subunit 28S/25S ribosomal RNA [K01982]
* 133809973: large subunit 28S/25S ribosomal RNA [K01982]
* 133809982: large subunit 28S/25S ribosomal RNA [K01982]
* 133809983: large subunit 28S/25S ribosomal RNA [K01982]
* 133809984: large subunit 28S/25S ribosomal RNA [K01982]
* 133809985: large subunit 28S/25S ribosomal RNA [K01982]
* 133809994: large subunit 28S/25S ribosomal RNA [K01982]
* 133809995: large subunit 28S/25S ribosomal RNA [K01982]
* 133809996: large subunit 28S/25S ribosomal RNA [K01982]
* 133809997: large subunit 28S/25S ribosomal RNA [K01982]
* 133809998: large subunit 28S/25S ribosomal RNA [K01982]
* 133810010: large subunit 28S/25S ribosomal RNA [K01982]
* 133810011: large subunit 28S/25S ribosomal RNA [K01982]
* 133810012: large subunit 28S/25S ribosomal RNA [K01982]
* 133810013: large subunit 28S/25S ribosomal RNA [K01982]
* 133810023: large subunit 28S/25S ribosomal RNA [K01982]
* 133810024: large subunit 28S/25S ribosomal RNA [K01982]
* 133810025: large subunit 28S/25S ribosomal RNA [K01982]
* 133810026: large subunit 28S/25S ribosomal RNA [K01982]
* 133810027: large subunit 28S/25S ribosomal RNA [K01982]
* 133810038: large subunit 28S/25S ribosomal RNA [K01982]
* 133810039: large subunit 28S/25S ribosomal RNA [K01982]
* 133810040: large subunit 28S/25S ribosomal RNA [K01982]
* 133810041: large subunit 28S/25S ribosomal RNA [K01982]
* 133810052: large subunit 28S/25S ribosomal RNA [K01982]
* 133810053: large subunit 28S/25S ribosomal RNA [K01982]
* 133810054: large subunit 28S/25S ribosomal RNA [K01982]
* 133810056: large subunit 28S/25S ribosomal RNA [K01982]
* 133810057: large subunit 28S/25S ribosomal RNA [K01982]
* 133810069: large subunit 28S/25S ribosomal RNA [K01982]
* 133810070: large subunit 28S/25S ribosomal RNA [K01982]
* 133810071: large subunit 28S/25S ribosomal RNA [K01982]
* 133810072: large subunit 28S/25S ribosomal RNA [K01982]
* 133810103: large subunit 28S/25S ribosomal RNA [K01982]
* 133810104: large subunit 28S/25S ribosomal RNA [K01982]
* 133810105: large subunit 28S/25S ribosomal RNA [K01982]
* 133810106: large subunit 28S/25S ribosomal RNA [K01982]
* 133810107: large subunit 28S/25S ribosomal RNA [K01982]
* 133810108: large subunit 28S/25S ribosomal RNA [K01982]
* 133810109: large subunit 28S/25S ribosomal RNA [K01982]
* 133810111: large subunit 28S/25S ribosomal RNA [K01982]
